UDP-alpha-D-glucuronate biosynthesis in Pectobacterium carotovorum subsp. carotovorum PC1

Class: Nucleotide-sugar biosynthesis. Proteins placed by automatic annotation (unreviewed entries).

Sub-pathway: UDP-alpha-D-glucuronate from UDP-alpha-D-glucose
Step 1 of 1: UDP-glucose 6-dehydrogenase (EC 1.1.1.22). Genes: PC1_2929 (C6DAW8)
  UDP-alpha-D-glucose + 2 NAD(+) + H2O = UDP-alpha-D-glucuronate + 2 NADH + 3 H(+) [RHEA:23596]
